Organism: Miscanthus sinensis
Source: MapMan bin assignment (PLAZA 5.0)

Genes assigned to this bin (1):
- MisinT351600

MapMan bin: Chromatin organisation > nucleosome remodeling > other chromatin remodeling activities > SMARCAL1-like group > chromatin remodeling factor (SMARCAL1)
Identifier: 12.4.8.4.1
Parent bin: Chromatin organisation > nucleosome remodeling > other chromatin remodeling activities > SMARCAL1-like group
